EMBL GEMs Acetobacterium dehalogenans DSM 11527: Histidine metabolism
Organism: Acetobacterium dehalogenans DSM 11527
9 reactions and 10 genes.
The model file names no subsystems; reactions are grouped by the subsystem or pathway that their identifiers have in BiGG, VMH, KEGG or MetaCyc, so a group may be only a fragment of its pathway.

1. 1-(5-phosphoribosyl)-5-[(5-phosphoribosylamino)methylideneamino)imidazole-4-carboxamide isomerase, EC 5.3.1.16
   1-(5-Phosphoribosyl)-5-[(5-phosphoribosylamino)methylideneamino]imidazole-4-carboxamide <=> 5-[(5-phospho-1-deoxyribulos-1-ylamino)methylideneamino]-1-(5-phosphoribosyl)imidazole-4-carboxamide  (cytosol)
   Genes: WP_026395457.1

2. Imidazole-glycerol-3-phosphate synthase, EC 4.1.3.-
   L-Glutamine + 5-[(5-phospho-1-deoxyribulos-1-ylamino)methylideneamino]-1-(5-phosphoribosyl)imidazole-4-carboxamide => 5-Amino-1-(5-Phospho-D-ribosyl)imidazole-4-carboxamide + D-erythro-1-(Imidazol-4-yl)glycerol 3-phosphate + L-Glutamate + H+  (cytosol)
   Genes: WP_026395456.1 and WP_026395458.1

3. Imidazoleglycerol-phosphate dehydratase, EC 4.2.1.19
   D-erythro-1-(Imidazol-4-yl)glycerol 3-phosphate => H2O + 3-(Imidazol-4-yl)-2-oxopropyl phosphate  (cytosol)
   Genes: WP_026395455.1

4. Histidinol-phosphate transaminase, EC 2.6.1.9
   L-Glutamate + 3-(Imidazol-4-yl)-2-oxopropyl phosphate => 2-Oxoglutarate + L-Histidinol phosphate  (cytosol)
   Genes: WP_026395454.1

5. Histidinol-phosphatase, EC 3.1.3.15
   H2O + L-Histidinol phosphate => L-Histidinol + Phosphate  (cytosol)
   Genes: WP_026395455.1 or WP_084504927.1

6. Histidinol dehydrogenase, EC 1.1.1.23
   H2O + L-Histidinol + 2 NAD+ => 3 H+ + L-Histidine + 2 NADH  (cytosol)
   Genes: WP_026395453.1

7. Phosphoribosylpyrophosphate synthetase, EC 2.7.6.1
   ATP + Alpha-D-Ribose 5-phosphate <=> AMP + H+ + 5-Phospho-alpha-D-ribose 1-diphosphate  (cytosol)
   Genes: WP_026394663.1

8. ATP phosphoribosyltransferase, EC 2.4.2.17
   ATP + 5-Phospho-alpha-D-ribose 1-diphosphate => Diphosphate + 1-(5-Phosphoribosyl)-ATP  (cytosol)
   Genes: WP_026395452.1

9. Phosphoribosyl-ATP pyrophosphatase, EC 3.6.1.31
   H2O + 1-(5-Phosphoribosyl)-ATP => H+ + Diphosphate + 1-(5-Phosphoribosyl)-AMP  (cytosol)
   Genes: WP_026395459.1